# Toluene degradation - Pseudomonas kermanshahensis
KEGG pathway pkm00623
Organism: Pseudomonas kermanshahensis (Prokaryotes > Bacteria > other Gammaproteobacteria > Pseudomonas)
The steps and any description are KEGG's general ones. This genome's genes are matched to them by orthology.
Only part of this genome's gene assignments is listed here.
Class: Metabolism > Xenobiotics biodegradation and metabolism

Reactions
  Toluene => o-Cresol. Toluene + Oxygen + NADH + H+ <=> o-Cresol + NAD+ + H2O (R03560, EC 1.14.13.243). Catalysed by phenol/toluene 2-monooxygenase (NADH) P3/A3: PZ739_17300; phenol/toluene 2-monooxygenase (NADH) P1/A1: PZ739_17310; phenol/toluene 2-monooxygenase (NADH) P2/A2: PZ739_17305; phenol/toluene 2-monooxygenase (NADH) P4/A4: PZ739_17295; phenol/toluene 2-monooxygenase (NADH) P5/A5: PZ739_17290; phenol/toluene 2-monooxygenase (NADH) P0/A0: PZ739_17315.
  o-Cresol => 2,3-Dihydroxytoluene. o-Cresol + Oxygen + NADH + H+ <=> 2,3-Dihydroxytoluene + NAD+ + H2O (R03608, EC 1.14.13.243). Catalysed by phenol/toluene 2-monooxygenase (NADH) P3/A3: PZ739_17300; phenol/toluene 2-monooxygenase (NADH) P1/A1: PZ739_17310; phenol/toluene 2-monooxygenase (NADH) P2/A2: PZ739_17305; phenol/toluene 2-monooxygenase (NADH) P4/A4: PZ739_17295; phenol/toluene 2-monooxygenase (NADH) P5/A5: PZ739_17290; phenol/toluene 2-monooxygenase (NADH) P0/A0: PZ739_17315.
  4-Methylcatechol => 3-Methyl-cis,cis-hexadienedioate. 4-Methylcatechol + Oxygen <=> 3-Methyl-cis,cis-hexadienedioate (R05299, EC 1.13.11.1). Catalysed by catechol 1,2-dioxygenase: catA (PZ739_16525).
  3-Methyl-cis,cis-hexadienedioate => 4-Methylmuconolactone. 4-Methylmuconolactone <=> 3-Methyl-cis,cis-hexadienedioate (R05300, EC 5.5.1.1). Catalysed by muconate cycloisomerase: PZ739_16535.
  3-Methyl-cis,cis-hexadienedioate <=> 3-Methylmuconolactone (R09229, EC 5.5.1.1). Catalysed by muconate cycloisomerase: PZ739_16535.
